Pathway: Glycine, serine and threonine metabolism - Amycolatopsis japonica
KEGG pathway aja00260
Organism: Amycolatopsis japonica (Prokaryotes > Bacteria > Actinomycetota > Amycolatopsis)
The steps and any description are KEGG's general ones. This genome's genes are matched to them by orthology.
Class: Metabolism > Amino acid metabolism

Serine is derived from 3-phospho-D-glycerate, an intermediate of glycolysis, and glycine is derived from serine. Threonine is an essential amino acid, which animals cannot synthesize. In bacteria and plants, threonine is derived from aspartate.

Threonine biosynthesis, aspartate => homoserine => threonine (module M00018, complete in this genome):
1) L-Aspartate => 4-Phospho-L-aspartate. ATP + L-Aspartate <=> ADP + 4-Phospho-L-aspartate (R00480, EC 2.7.2.4). Catalysed by aspartate kinase: AJAP_18745, ask (AJAP_39910).
2) 4-Phospho-L-aspartate => L-Aspartate 4-semialdehyde. L-Aspartate 4-semialdehyde + Orthophosphate + NADP+ <=> 4-Phospho-L-aspartate + NADPH + H+ (R02291, EC 1.2.1.11). Catalysed by aspartate-semialdehyde dehydrogenase: asd (AJAP_39905).
3) L-Aspartate 4-semialdehyde <=> L-Homoserine. L-Homoserine + NAD+ <=> L-Aspartate 4-semialdehyde + NADH + H+ (R01773, EC 1.1.1.3). Catalysed by homoserine dehydrogenase: hom (AJAP_06025). Alternatively: L-Homoserine + NADP+ <=> L-Aspartate 4-semialdehyde + NADPH + H+ (R01775, EC 1.1.1.3). Catalysed by homoserine dehydrogenase: hom.
4) L-Homoserine => O-Phospho-L-homoserine. ATP + L-Homoserine <=> ADP + O-Phospho-L-homoserine (R01771, EC 2.7.1.39). Catalysed by homoserine kinase: thrB (AJAP_06035).
5) O-Phospho-L-homoserine => L-Threonine. O-Phospho-L-homoserine + H2O <=> L-Threonine + Orthophosphate (R01466, EC 4.2.3.1). Catalysed by threonine synthase: thrC (AJAP_06030), AJAP_29435.

Ectoine biosynthesis, aspartate => ectoine (module M00033, complete in this genome):
1) L-Aspartate => 4-Phospho-L-aspartate. Reaction R00480 (AJAP_18745, ask), as in step 1 of module M00018.
2) 4-Phospho-L-aspartate => L-Aspartate 4-semialdehyde. Reaction R02291 (asd), as in step 2 of module M00018.
3) L-Aspartate 4-semialdehyde => L-2,4-Diaminobutanoate. L-Glutamate + L-Aspartate 4-semialdehyde <=> 2-Oxoglutarate + L-2,4-Diaminobutanoate (R06977, EC 2.6.1.76). Catalysed by diaminobutyrate-2-oxoglutarate transaminase: ectB (AJAP_02090), rhbA (AJAP_18755).
4) L-2,4-Diaminobutanoate => N(gamma)-Acetyldiaminobutyrate. L-2,4-Diaminobutanoate + Acetyl-CoA <=> N(gamma)-Acetyldiaminobutyrate + CoA (R06978, EC 2.3.1.178). Catalysed by L-2,4-diaminobutyric acid acetyltransferase: AJAP_02085.
5) N(gamma)-Acetyldiaminobutyrate => Ectoine. N(gamma)-Acetyldiaminobutyrate <=> H2O + Ectoine (R06979, EC 4.2.1.108). Catalysed by L-ectoine synthase: ectC (AJAP_02095).

Betaine biosynthesis, choline => betaine (module M00555, complete in this genome):
1) Choline => Betaine aldehyde. Choline + Oxygen <=> Betaine aldehyde + Hydrogen peroxide (R01022, EC 1.1.3.17). Catalysed by choline oxidase: codA (AJAP_25825).
2) Betaine aldehyde => Betaine. Betaine aldehyde + NAD+ + H2O <=> Betaine + NADH + 2 H+ (R02565, EC 1.2.1.8). Catalysed by betaine-aldehyde dehydrogenase: prr1 (AJAP_25790), gbsA (AJAP_25815), prr2 (AJAP_33605). Alternatively: Betaine aldehyde + NADP+ + H2O <=> Betaine + NADPH + 2 H+ (R02566, EC 1.2.1.8). Catalysed by betaine-aldehyde dehydrogenase: prr1, gbsA, prr2. Alternatively: Betaine aldehyde + Oxygen + H2O <=> Betaine + Hydrogen peroxide (R08211, EC 1.1.3.17). Catalysed by choline oxidase: codA.

Serine biosynthesis, glycerate-3P => serine (module M00020, complete in this genome):
1) 3-Phospho-D-glycerate <=> 3-Phosphonooxypyruvate. 3-Phospho-D-glycerate + NAD+ <=> 3-Phosphonooxypyruvate + NADH + H+ (R01513, EC 1.1.1.95). Catalysed by D-3-phosphoglycerate dehydrogenase / 2-oxoglutarate reductase: serA (AJAP_08285), AJAP_38985.
2) 3-Phosphonooxypyruvate <=> O-Phospho-L-serine. O-Phospho-L-serine + 2-Oxoglutarate <=> 3-Phosphonooxypyruvate + L-Glutamate (R04173, EC 2.6.1.52). Catalysed by phosphoserine aminotransferase: serC (AJAP_02750).
3) O-Phospho-L-serine => L-Serine. O-Phospho-L-serine + H2O <=> L-Serine + Orthophosphate (R00582, EC 3.1.3.3). Catalysed by phosphoserine phosphatase: serB (AJAP_06425).

Glycine cleavage system (module M00621, complete in this genome):
1) Glycine + Lipoylprotein <=> [Protein]-S8-aminomethyldihydrolipoyllysine + CO2 (R03425, EC 1.4.4.2). Catalysed by glycine cleavage system P protein (glycine dehydrogenase): gcvP1 (AJAP_09115), gcvP2 (AJAP_20480).
2) [Protein]-S8-aminomethyldihydrolipoyllysine + Tetrahydrofolate <=> Dihydrolipoylprotein + 5,10-Methylenetetrahydrofolate + Ammonia (R04125, EC 2.1.2.10). Catalysed by glycine cleavage system T protein (aminomethyltransferase): gcvT (AJAP_09120).
3) Dihydrolipoylprotein => Lipoylprotein. Dihydrolipoylprotein + NAD+ <=> Lipoylprotein + NADH + H+ (R03815, EC 1.8.1.4). Catalysed by dihydrolipoyl dehydrogenase: AJAP_10690, lpd (AJAP_30580).
4) From the substrate of step 2: Glycine + Tetrahydrofolate => Ammonia + 5,10-Methylenetetrahydrofolate. Glycine + Tetrahydrofolate + NAD+ <=> 5,10-Methylenetetrahydrofolate + Ammonia + CO2 + NADH + H+ (R01221, EC 1.4.1.27). Catalysed by glycine cleavage system P protein (glycine dehydrogenase): gcvP1, gcvP2; dihydrolipoyl dehydrogenase: AJAP_10690, lpd; glycine cleavage system T protein (aminomethyltransferase): gcvT; glycine cleavage system H protein: AJAP_09125, AJAP_20510.

Betaine degradation, bacteria, betaine => pyruvate (module M00975, partly present):
1) Betaine => N,N-Dimethylglycine. Reaction R13016. No gene is listed for this step.
2) N,N-Dimethylglycine => Sarcosine. N,N-Dimethylglycine + Tetrahydrofolate + Oxygen <=> Sarcosine + 5,10-Methylenetetrahydrofolate + Hydrogen peroxide (R01564, EC 1.5.3.10). Catalysed by dimethylglycine oxidase: AJAP_05070.
3) Sarcosine => Glycine. Sarcosine + H2O + Oxygen <=> Glycine + Formaldehyde + Hydrogen peroxide (R00610, EC 1.5.3.1). Catalysed by sarcosine oxidase: soxA (AJAP_05065).
4) Glycine <=> L-Serine. 5,10-Methylenetetrahydrofolate + Glycine + H2O <=> Tetrahydrofolate + L-Serine (R00945, EC 2.1.2.1). Catalysed by glycine hydroxymethyltransferase: glyA1 (AJAP_09130), glyA2 (AJAP_39350).
5) L-Serine => Pyruvate. L-Serine <=> Pyruvate + Ammonia (R00220, EC 4.3.1.17, 4.3.1.19). Catalysed by L-serine dehydratase: sdaA (AJAP_09140); threonine dehydratase: AJAP_02165, ilvA (AJAP_08010), AJAP_09400, AJAP_40100.

Further reactions:
  L-Serine + L-Homocysteine => L-Cystathionine. L-Serine + L-Homocysteine <=> L-Cystathionine + H2O (R01290, EC 4.2.1.22). Catalysed by cystathionine beta-synthase: AJAP_04445, AJAP_08435.
  Ectoine => 5-Hydroxyectoine. Ectoine + 2-Oxoglutarate + Oxygen <=> 5-Hydroxyectoine + Succinate + CO2 (R08050, EC 1.14.11.55). Catalysed by ectoine hydroxylase: ectD (AJAP_02100).
  L-Threonine <=> Glycine. L-Threonine <=> Glycine + Acetaldehyde (R00751, EC 4.1.2.48). Catalysed by threonine aldolase: AJAP_40760.
  Glycine => Glyoxylate. Glycine + H2O + Oxygen <=> Glyoxylate + Ammonia + Hydrogen peroxide (R00366, EC 1.4.3.3). Catalysed by D-amino-acid oxidase: AJAP_25505.
  Aminoacetone => Methylglyoxal. Aminoacetone + H2O + Oxygen <=> Methylglyoxal + Ammonia + Hydrogen peroxide (R02529, EC 1.4.3.21). Catalysed by primary-amine oxidase: AJAP_21205.
  Glycine <=> Glyoxylate. Glycine + 2-Oxoglutarate <=> Glyoxylate + L-Glutamate (R00372, EC 2.6.1.44). Catalysed by alanine-glyoxylate transaminase / serine-glyoxylate transaminase / serine-pyruvate transaminase: sgaA (AJAP_22150).
  Guanidinoacetate => Creatine. S-Adenosyl-L-methionine + Guanidinoacetate <=> S-Adenosyl-L-homocysteine + Creatine (R01883, EC 2.1.1.2). Catalysed by guanidinoacetate N-methyltransferase: AJAP_12340.
  Glycine => 5-Aminolevulinate. Succinyl-CoA + Glycine <=> 5-Aminolevulinate + CoA + CO2 (R00830, EC 2.3.1.37). Catalysed by 5-aminolevulinate synthase: AJAP_12395.
  Glycine <=> L-Allothreonine. L-Allothreonine <=> Glycine + Acetaldehyde (R06171, EC 4.1.2.48). Catalysed by threonine aldolase: AJAP_40760.
  L-Allothreonine => L-2-Amino-3-oxobutanoic acid. L-Allothreonine + NADP+ <=> L-2-Amino-3-oxobutanoic acid + NADPH + H+ (R10851, EC 1.1.1.381). Catalysed by 3-hydroxy acid dehydrogenase / malonic semialdehyde reductase: AJAP_30395.
  L-Threonine => 2-Oxobutanoate. L-Threonine <=> 2-Oxobutanoate + Ammonia (R00996, EC 4.3.1.19). Catalysed by threonine dehydratase: AJAP_02165, ilvA, AJAP_09400, AJAP_40100.
  L-Threonine => L-2-Amino-3-oxobutanoic acid. L-Threonine + NAD+ <=> L-2-Amino-3-oxobutanoic acid + NADH + H+ (R01465, EC 1.1.1.103). Catalysed by threonine 3-dehydrogenase: tdh (AJAP_14880).
  L-Serine <=> Hydroxypyruvate. L-Serine + Pyruvate <=> Hydroxypyruvate + L-Alanine (R00585, EC 2.6.1.51). Catalysed by alanine-glyoxylate transaminase / serine-glyoxylate transaminase / serine-pyruvate transaminase: sgaA.
  L-Serine <=> Glycine. L-Serine + Glyoxylate <=> Hydroxypyruvate + Glycine (R00588, EC 2.6.1.45). Catalysed by alanine-glyoxylate transaminase / serine-glyoxylate transaminase / serine-pyruvate transaminase: sgaA.
  L-Serine <=> D-Serine (R00589, EC 5.1.1.10). Catalysed by amino-acid racemase: AJAP_06510.
  L-Serine => L-Cysteine. L-Serine + Hydrogen sulfide <=> L-Cysteine + H2O (R00891, EC 4.2.1.22). Catalysed by cystathionine beta-synthase: AJAP_04445, AJAP_08435.
  L-Serine => Phosphatidylserine. CDP-diacylglycerol + L-Serine <=> CMP + Phosphatidylserine (R01800, EC 2.7.8.8). Catalysed by CDP-diacylglycerol---serine O-phosphatidyltransferase: pssA (AJAP_02255).
  L-Serine => L-Tryptophan. L-Serine + Indoleglycerol phosphate <=> L-Tryptophan + D-Glyceraldehyde 3-phosphate + H2O (R02722, EC 4.2.1.20). Catalysed by tryptophan synthase alpha chain: trpA (AJAP_11315); tryptophan synthase beta chain: trpB (AJAP_11310); tryptophan synthase beta chain: trpB2 (AJAP_30845).
  D-Glycerate => 2-Phospho-D-glycerate. D-Glycerate + ATP <=> 2-Phospho-D-glycerate + ADP (R08572, EC 2.7.1.165). Catalysed by glycerate 2-kinase: AJAP_09285, AJAP_31180.
  2-Phospho-D-glycerate <=> 3-Phospho-D-glycerate (R01518, EC 5.4.2.11). Catalysed by 2,3-bisphosphoglycerate-dependent phosphoglycerate mutase: AJAP_34785, gpmA (AJAP_37330).

Other genes on the map:
  AJAP_14885: 2-amino-3-ketobutyrate coenzyme

Modules complete in this genome:
  Serine biosynthesis, glycerate-3P => serine (M00020)
  Ectoine biosynthesis, aspartate => ectoine (M00033)
  Threonine biosynthesis, aspartate => homoserine => threonine (M00018)
  Betaine biosynthesis, choline => betaine (M00555)
  Glycine cleavage system (M00621)
